Bacterial cellulose biosynthesis in Musicola paradisiaca Ech703

Class: Glycan metabolism. Proteins placed by automatic annotation (unreviewed entries).

Member: cellulose synthase (UDP-forming) (EC 2.4.1.12). Genes: Dd703_3895 (C6C639)
  [(1->4)-beta-D-glucosyl](n) + UDP-alpha-D-glucose = [(1->4)-beta-D-glucosyl](n+1) + UDP + H(+) [RHEA:19929]
Other members. Genes: Dd703_3893 (C6C637), Dd703_3894 (C6C638)
